Glutamate metabolism in Vibrio splendidus
Subsystem of Vibrio_splendidus_S52_bc47_testmultiplegenomes (TheMEMOLab/SalmonMicrobialGenomeAtlas_SMGA), a genome-scale metabolic model of Vibrio splendidus. It holds 11 reactions and 17 genes.

reaction | equation | compartment | EC | gene rule | PMID
glutamate racemase | D-Glutamate ⇌ L-glutamate | cytosol | 5.1.1.3 | Vibrio_splendidus_S52_bc47__testmultiplegenomes.RAST.CDS.1197 | -
4-aminobutyrate transaminase | 4-Aminobutanoate + 2-Oxoglutarate ⇌ L-glutamate + Succinic semialdehyde | cytosol | - | Vibrio_splendidus_S52_bc47__testmultiplegenomes.RAST.CDS.3521 | -
L-Alanine Transaminase | 2-Oxoglutarate + L-alanine ⇌ L-glutamate + Pyruvate | cytosol | 2.6.1.2 | Vibrio_splendidus_S52_bc47__testmultiplegenomes.RAST.CDS.152 | -
Glutamine Synthetase | ATP + L-glutamate + Ammonium → ADP + L-glutamine + H+ + phosphate | cytosol | 6.3.1.2 | Vibrio_splendidus_S52_bc47__testmultiplegenomes.RAST.CDS.965 | -
glutaminase | L-glutamine + H2O → L-glutamate + Ammonium | cytosol | 1.4.1.13, 1.4.7.1, 3.5.1.2 | Vibrio_splendidus_S52_bc47__testmultiplegenomes.RAST.CDS.1479 or Vibrio_splendidus_S52_bc47__testmultiplegenomes.RAST.CDS.568 or Vibrio_splendidus_S52_bc47__testmultiplegenomes.RAST.CDS.569 | -
Glutamate Decarboxylase | L-glutamate + H+ → 4-Aminobutanoate + CO2 | cytosol | 4.1.1.15 | Vibrio_splendidus_S52_bc47__testmultiplegenomes.RAST.CDS.2973 | -
glutamate dehydrogenase (NAD) | L-glutamate + H2O + NAD+ → 2-Oxoglutarate + H+ + NADH + Ammonium | cytosol | 1.4.1.2, 1.4.1.3, 1.4.1.4 | Vibrio_splendidus_S52_bc47__testmultiplegenomes.RAST.CDS.2498 | -
glutamate dehydrogenase (NADP) | L-glutamate + H2O + NADP+ ⇌ 2-Oxoglutarate + H+ + NADPH + Ammonium | cytosol | 1.4.1.13, 1.4.1.3, 1.4.1.4 | (Vibrio_splendidus_S52_bc47__testmultiplegenomes.RAST.CDS.1123 or Vibrio_splendidus_S52_bc47__testmultiplegenomes.RAST.CDS.4426 or Vibrio_splendidus_S52_bc47__testmultiplegenomes.RAST.CDS.558 or Vibrio_splendidus_S52_bc47__testmultiplegenomes.RAST.CDS.104 or Vibrio_splendidus_S52_bc47__testmultiplegenomes.RAST.CDS.556) or (Vibrio_splendidus_S52_bc47__testmultiplegenomes.RAST.CDS.559 or Vibrio_splendidus_S52_bc47__testmultiplegenomes.RAST.CDS.557) | -
L-Glutamate:NADP+ oxidoreductase (transaminating) | 2 L-glutamate + NADP+ ⇌ 2-Oxoglutarate + L-glutamine + H+ + NADPH | cytosol | - | (Vibrio_splendidus_S52_bc47__testmultiplegenomes.RAST.CDS.4426 or Vibrio_splendidus_S52_bc47__testmultiplegenomes.RAST.CDS.1123 or Vibrio_splendidus_S52_bc47__testmultiplegenomes.RAST.CDS.558 or Vibrio_splendidus_S52_bc47__testmultiplegenomes.RAST.CDS.104 or Vibrio_splendidus_S52_bc47__testmultiplegenomes.RAST.CDS.556) and (Vibrio_splendidus_S52_bc47__testmultiplegenomes.RAST.CDS.557 or Vibrio_splendidus_S52_bc47__testmultiplegenomes.RAST.CDS.559) | -
(S)-1-pyrroline-5-carboxylate:NADP+ oxidoreductase | 1-Pyrroline-5-carboxylate + 2 H2O + NADP+ ⇌ L-glutamate + H+ + NADPH | cytosol | - | Vibrio_splendidus_S52_bc47__testmultiplegenomes.RAST.CDS.4319 | -
1-pyrroline-5-carboxylate dehydrogenase | L-Glutamate 5-semialdehyde + H2O + NAD+ → L-glutamate + 2 H+ + NADH | cytosol | 1.2.1.88, 1.5.1.12 | Vibrio_splendidus_S52_bc47__testmultiplegenomes.RAST.CDS.4319 | -